Pyrroloquinoline quinone biosynthesis in Caballeronia catudaia

Class: Cofactor biosynthesis. Proteins placed by automatic annotation (unreviewed entries).

Member: pyrroloquinoline-quinone synthase (EC 1.3.3.11). Genes: pqqC (AWB75_04016, A0A158BTJ6), pqqC (AWB75_07113, A0A158DSB1)
  6-(2-amino-2-carboxyethyl)-7,8-dioxo-1,2,3,4,7,8-hexahydroquinoline-2,4-dicarboxylate + 3 O2 = pyrroloquinoline quinone + 2 H2O2 + 2 H2O + H(+) [RHEA:10692]
Member: PqqA peptide cyclase (EC 1.21.98.4). Genes: pqqE (AWB75_04014, A0A158BTK8), pqqE (AWB75_07111, A0A158DSH0)
  [PQQ precursor protein] + S-adenosyl-L-methionine = E-Y cross-linked-[PQQ precursor protein] + 5'-deoxyadenosine + L-methionine + H(+) [RHEA:56836]
Other members. Genes: AWB75_00909 (A0A157ZLD8), AWB75_04015 (A0A158BTW2), pqqB (AWB75_04017, A0A158BVZ6), AWB75_07112 (A0A158DS31), pqqB (AWB75_07115, A0A158DSC0)
